Myo-inositol degradation into D-glucuronate in Strongyloides ratti

Class: Polyol metabolism. Proteins placed by automatic annotation (unreviewed entries).

Sub-pathway: D-glucuronate from myo-inositol
Step 1 of 1: inositol oxygenase (EC 1.13.99.1). Genes: SRAE_X000066200 (A0A090LN98)
  myo-inositol + O2 = D-glucuronate + H2O + H(+) [RHEA:23696]
